Reactions with no subsystem in Naumovozyma dairenensis (strain ATCC 10597 / BCRC 20456 / CBS 421 / NBRC 0211 / NRRL Y-12639)
Subsystem of Path2Models BMID000000142066, a genome-scale metabolic model of Naumovozyma dairenensis (strain ATCC 10597 / BCRC 20456 / CBS 421 / NBRC 0211 / NRRL Y-12639). It holds 18 reactions and 29 genes.

reaction | equation | compartment | EC | gene rule | PMID
O3-acetyl-L-serine:thiosulfate 2-amino-2-carboxyethyltransferase (reducing, L-cysteine-forming) | H(+) + thioredoxin + trioxidosulfanidosulfate(1-) + O-acetyl-L-serine zwitterion <-> thioredoxin disulfide + acetate + L-cysteine zwitterion + HSO(3)(-) | intracellular | 2.5.1.47, 2.5.1.49, 4.2.99.8 | MCY1 [NDAI_0K02590] | -
citrate oxaloacetate-lyase (forming acetate from the pro-S carboxymethyl group of citrate) | citrate <-> acetate + oxaloacetate | intracellular | 4.1.3.6 | CIT3 [NDAI_0B02160] or CIT2 [NDAI_0G04410] | -
R03157 | CoA + ATP + 3-hydroxypropanoate <-> 3-hydroxypropanoyl-CoA(4-) + ADP + phosphate | intracellular | 3.1.2.4, 6.2.1.- | EHD3 [NDAI_0A05710] | -
2-Acetolactate pyruvate-lyase (carboxylating) | pyruvate + 2-Hydroxyethyl-ThPP <-> H(+) + 2-acetyllactate + Thiamine diphosphate | intracellular | 2.2.1.6 | ILV6 [NDAI_0G04170] or NDAI0H02380 [NDAI_0H02380] | -
methanol:hydrogen-peroxide oxidoreductase | 2 H2O + formaldehyde <-> methanol + hydrogen peroxide | intracellular | 1.11.1.21, 1.11.1.6, 1.11.1.7 | CTA1 [NDAI_0C05230] or CTT1 [NDAI_0G01320] | -
citrate hydroxymutase | isocitrate(3-) <-> citrate | intracellular | 4.2.1.3 | ACO1 [NDAI_0D02890] or ACO2 [NDAI_0K02930] | -
squalene synthase | H(+) + 2 Farnesyl diphosphate + NADPH <-> 2 diphosphate(3-) + squalene + NADP(+) | intracellular | 2.5.1.21 | ERG9 [NDAI_0K00290] | -
2-oxoglutarate:[dihydrolipoyllysine-residue succinyltransferase]-lipoyllysine 2-oxidoreductase (decarboxylating, acceptor-succinylating) | 2 H(+) + 2-oxoglutarate + Enzyme N6-(lipoyl)lysine <-> CO(2) + [Dihydrolipoyllysine-residue succinyltransferase] S-succinyldihydrolipoyllysine | intracellular | 1.2.4.2 | KGD1 [NDAI_0B03810] or LPD1 [NDAI_0C06400] or KGD2 [NDAI_0J00970] | -
pyruvate:NAD+ 2-oxidoreductase (CoA-acetylating) | CoA + pyruvate + NAD(+) <-> NADH(2-) + CO(2) + acetyl-CoA(4-) | intracellular | 1.2.1.-, 1.2.1.51, 1.2.4.1, 1.8.1.4, 2.3.1.12 | PDA1 [NDAI_0B02340] or LPD1 [NDAI_0C06400] or PDB1 [NDAI_0F01830] or LAT1 [NDAI_0F02400] | -
Acetyl-CoA:carbon-dioxide ligase (ADP-forming) | acetyl-CoA(4-) + Carboxybiotin-carboxyl-carrier protein <-> malonyl-CoA(5-) + Holo-[carboxylase] | intracellular | 6.4.1.2 | NDAI0I00570 [NDAI_0I00570] | -
biotin-carboxyl-carrier-protein:carbon-dioxide ligase (ADP-forming) | ATP + bicarbonate + Holo-[carboxylase] <-> Carboxybiotin-carboxyl-carrier protein + ADP + phosphate | intracellular | 6.3.4.14 | NDAI0I00570 [NDAI_0I00570] | -
2-Oxoglutarate dehydrogenase complex | CoA + 2-oxoglutarate + NAD(+) <-> NADH(2-) + CO(2) + succinyl-CoA(5-) | intracellular | 1.2.1.52, 1.2.4.2, 1.8.1.4, 2.3.1.61 | KGD1 [NDAI_0B03810] or LPD1 [NDAI_0C06400] or KGD2 [NDAI_0J00970] | -
RXN-13158.c | NAD(+) + (2R,3S)-3-isopropylmalate(2-) <-> NADH(2-) + CO(2) + 4-methyl-2-oxopentanoate | intracellular | 1.1.1.85 | LEU2 [NDAI_0G04230] | -
2-Propyn-1-al:NAD+ oxidoreductase | H2O + prop-2-ynal + NAD(+) <-> 2 H(+) + NADH(2-) + propynoate | intracellular | 1.2.1.3 | ALD4 [NDAI_0A08890] or ALD6 [NDAI_0E02900] or ALD5 [NDAI_0E04930] | -
L-Histidinol:NAD+ oxidoreductase | 3 H(+) + 2 NADH(2-) + L-histidine zwitterion <-> L-histidinol(1+) + H2O + 2 NAD(+) | intracellular | 1.1.1.23 | HIS4 [NDAI_0A00450] | -
succinate:acceptor oxidoreductase | AH2 + fumarate(2-) <-> succinate(2-) + an oxidized electron acceptor | intracellular | 1.3.99.1 | SDH4 [NDAI_0A01150] or SDH1 [NDAI_0C03810] or TIM18 [NDAI_0E00660] or SDH3 [NDAI_0E01940] or NDAI0H00250 [NDAI_0H00250] | -
3-isopropylmalate dehydratase | (2S)-2-isopropylmalate(2-) <-> (2R,3S)-3-isopropylmalate(2-) | intracellular | 4.2.1.33 | LEU1 [NDAI_0D03580] | -
BIOMASS_REACTION | glycine + L-tyrosine zwitterion + L-aspartate(1-) + L-lysinium(1+) + L-threonine zwitterion + L-isoleucine zwitterion + L-leucine zwitterion + L-valine zwitterion + L-argininium(1+) + L-asparagine zwitterion + glutamate(1-) + L-glutamine zwitterion + L-proline + L-histidine zwitterion + L-alanine zwitterion + L-serine + L-cysteine zwitterion + L-methionine zwitterion + L-phenylalanine + L-tryptophan zwitterion + AMP + GMP(3-) + CMP + UMP(2-) + dAMP + dGMP(2-) + dCMP(2-) + dTMP + glycogen + ATP -> ADP + phosphate + biomass | biomass | - | - | -

Genes: NDAI0I00570, MCY1, EHD3, ALD4, ALD6, ALD5, ILV6, NDAI0H02380, CTA1, CTT1, ACO1, ACO2, ERG9, PDA1, LPD1, PDB1, LAT1, KGD1, KGD2, SDH4, SDH1, TIM18, SDH3, NDAI0H00250, CIT3, CIT2, LEU2, LEU1, HIS4